Ascorbate and aldarate metabolism - Tenacibaculum finnmarkense
KEGG pathway tfi00053
Organism: Tenacibaculum finnmarkense (Prokaryotes > Bacteria > Bacteroidota > Tenacibaculum)
Derived from the reference map by orthology, which does not show that the pathway is active here.
Only part of this genome's gene assignments is listed here.
Class: Metabolism > Carbohydrate metabolism

[Reactions]
  UDP-glucose => UDP-glucuronate. UDP-glucose + H2O + 2 NAD+ <=> UDP-glucuronate + 2 NADH + 2 H+ (R00286, EC 1.1.1.22). Catalysed by UDPglucose 6-dehydrogenase: PJJ26_02995.
  D-Glucuronolactone <=> D-Glucarate. D-Glucuronolactone + NAD+ + 2 H2O <=> D-Glucarate + NADH + H+ (R02957, EC 1.2.1.3). Catalysed by aldehyde dehydrogenase (NAD+): PJJ26_01945.
  2,5-Dioxopentanoate <=> 2-Oxoglutarate. 2,5-Dioxopentanoate + NADP+ + H2O <=> 2-Oxoglutarate + NADPH + H+ (R00264, EC 1.2.1.26, 1.2.1.3). Catalysed by aldehyde dehydrogenase (NAD+): PJJ26_01945; 2,5-dioxopentanoate dehydrogenase: PJJ26_02650.
